One subsystem of KBase model GCF_001412575.1, a genome-scale metabolic model of Limnohabitans sp. 103DPR2: 11 reactions and 12 genes.
The model file names no subsystems; reactions are grouped by the subsystem or pathway that their identifiers have in BiGG, VMH, KEGG or MetaCyc, so a group may be only a fragment of its pathway.

1. 5-Amino-2-oxopentanoate:2-oxoglutarate aminotransferase, EC 2.6.1.9
   2-Oxoglutarate + L-histidinol-phosphate ⇌ L-Glutamate + imidazole acetol-phosphate  (cytosol)
   Genes: L103DPR2_RS03675

2. 1-(5-phospho-D-ribosyl)-ATP:diphosphate phospho-alpha-D-ribosyl-transferase, EC 2.4.2.17
   ATP + PRPP → PPi + H+ + Phosphoribosyl-ATP  (cytosol)
   Genes: L103DPR2_RS03665 or L103DPR2_RS09085

3. Phosphoribosyl-ATP pyrophosphohydrolase, EC 3.6.1.31
   H2O + Phosphoribosyl-ATP → PPi + 2 H+ + Phosphoribosyl-AMP  (cytosol)
   Genes: L103DPR2_RS03705 and L103DPR2_RS03710

4. 1-(5-phospho-D-ribosyl)-AMP 1,6-hydrolase, EC 3.5.4.19
   H2O + Phosphoribosyl-AMP ⇌ phosphoribosylformiminoaicar-phosphate  (cytosol)
   Genes: L103DPR2_RS03710 and L103DPR2_RS03705

5. N-(5'-Phospho-D-ribosylformimino)-5-amino-1- (5''-phospho-D-ribosyl)-4-imidazolecarboxamide ketol-isomerase, EC 5.3.1.16
   H+ + phosphoribosylformiminoaicar-phosphate ⇌ phosphoribulosylformimino-AICAR-phosphate  (cytosol)
   Genes: L103DPR2_RS03690

6. Imidazole-glycerol-3-phosphate synthase, EC 2.4.2.-, 4.1.3.-, 4.3.2.10
   L-Glutamine + phosphoribulosylformimino-AICAR-phosphate → L-Glutamate + 2 H+ + D-erythro-imidazol-glycerol-phosphate + AICAR  (cytosol)
   Genes: L103DPR2_RS03700 and L103DPR2_RS03685

7. D-erythro-1-(Imidazol-4-yl)glycerol 3-phosphate hydro-lyase, EC 4.2.1.19
   D-erythro-imidazol-glycerol-phosphate → H2O + imidazole acetol-phosphate  (cytosol)
   Genes: L103DPR2_RS03680

8. Imidazole acetaldehyde:NAD+ oxidoreductase, EC 1.2.1.3
   H2O + NAD + Imidazole acetaldehyde → NADH + 2 H+ + 4-Imidazoleacetate  (cytosol)
   Genes: L103DPR2_RS07720 and L103DPR2_RS06070

9. L-Histidinol-phosphate phosphohydrolase, EC 3.1.3.15
   H2O + L-histidinol-phosphate → Phosphate + L-Histidinol  (cytosol)

10. L-Histidinol:NAD+ oxidoreductase, EC 1.1.1.23
   NAD + L-Histidinol ⇌ NADH + H+ + L-Histidinal  (cytosol)
   Genes: L103DPR2_RS03670

11. L-Histidinal:NAD+ oxidoreductase, EC 1.1.1.23
   H2O + NAD + L-Histidinal → NADH + 2 H+ + L-Histidine  (cytosol)
   Genes: L103DPR2_RS03670

Genes: L103DPR2_RS03675, L103DPR2_RS03665, L103DPR2_RS09085, L103DPR2_RS03670, L103DPR2_RS03710, L103DPR2_RS03705, L103DPR2_RS03690, L103DPR2_RS03700, L103DPR2_RS03685, L103DPR2_RS07720, L103DPR2_RS06070, L103DPR2_RS03680

Subsystem: Histidine metabolism